Carbohydrate-active enzymes of one genome, by CAZy family (locus or protein name [GenBank protein]).
Glycoside Hydrolases (GH) in 39 proteins; GlycosylTransferases (GT) in 28 proteins; Polysaccharide Lyases (PL) in 2 proteins; Carbohydrate Esterases (CE) in 2 proteins; Carbohydrate-Binding Modules (CBM) in 11 proteins

GH1 (9): CR542_05500 (LacG) [AUW25977.1]; CR542_10775 [AUW26929.1]; CR542_07475 [AUW26329.1]; CR542_06095 (LacG) [AUW26080.1]; CR542_09585 [AUW26710.1]; CR542_09575 [AUW26708.1]; CR542_09535 [AUW26701.1]; CR542_09520 [AUW26698.1]; CR542_01040 [AUW25184.1]
GH2 (1): CR542_06630 [AUW26179.1]
GH3 (2): CR542_06595 [AUW26172.1]; CR542_06590 [AUW26171.1]
GH4 (1): CR542_10770 [AUW26928.1]
GH13 (3): CR542_04050 [AUW25703.1]; CR542_01245 (TreC) [AUW25221.1]; CR542_04045 (GtfA) [AUW25702.1]
GH23 (1): CR542_05100 [AUW25900.1]
GH25 (1): CR542_03725 [AUW25644.1]
GH29 (1): CR542_05295 [AUW25936.1]
GH32 (2): CR542_07745 [AUW26382.1]; CR542_09455 [AUW27116.1]
GH35 (1): CR542_03345 [AUW25578.1]
GH36 (3): CR542_01000 [AUW25176.1]; CR542_04025 [AUW25698.1]; CR542_05290 [AUW25935.1]
GH73 (1): CR542_04300 (fragment) [AUW25751.1]
GH77 (2): CR542_10550 (MalQ) [AUW26888.1]; CR542_02130 (MalQ) [AUW25373.1]
GH88 (1): CR542_06870 [AUW26226.1]
GH136 (1): CR542_01175 [AUW25209.1]
GH170 (1): CR542_10780 [AUW26930.1]
GH185 (1): CR542_01170 [AUW25208.1]
GHnc (1): CR542_09100 [AUW26628.1]
GT2 (8): Cps2J (fragment) [ABS19881.1]; CR542_04365 [AUW25764.1]; CR542_10490 [AUW26876.1]; CR542_02570 [AUW25454.1]; CR542_05955 [AUW26057.1]; CR542_04350 [AUW25761.1]; CR542_04315 [AUW25754.1]; CR542_02575 [AUW25455.1]
GT4 (7): CR542_02550 [AUW25451.1]; CR542_07920 [AUW26412.1]; CR542_07925 [AUW26413.1]; CR542_04360 [AUW25763.1]; CR542_04310 [AUW25753.1]; CR542_04355 [AUW25762.1]; CR542_02555 [AUW25452.1]
GT5 (1): CR542_06000 [AUW26065.1]
GT8 (1): CR542_04345 [AUW25760.1]
GT28 (1): CR542_03485 [AUW25603.1]
GT35 (2): CR542_07255 [AUW26291.1]; CR542_02135 [AUW25374.1]
GT51 (3): CR542_11375 [AUW27038.1]; CR542_02215 [AUW25389.1]; CR542_00775 [AUW25134.1]
GT100 (1): CR542_02600 [AUW25460.1]
GT119 (2): CR542_03740 [AUW25646.1]; CR542_07660 [AUW26365.1]
GTnc (2): CR542_02560 [AUW27068.1]; CR542_04375 [AUW25766.1]
PL12 (1): CR542_06835 [AUW27099.1]
CE4 (1): CR542_08350 [AUW26490.1]
CE9 (1): CR542_07060 (NagA) [AUW26261.1]
CBM32+GH16+GH20 (1): CR542_02825 [AUW25495.1]
CBM41+CBM41+GH13+CBM41+CBM41+CBM48+GH13 (1): CR542_10835 [AUW27125.1]
CBM48+GH13 (1): CR542_06005 [AUW26066.1]
CBM50 (2): CR542_01240 [AUW27060.1]; CR542_10410 [AUW26861.1]
CBM50+CBM50 (1): CR542_01120 [AUW25199.1]
CBM51+CBM51+GH98 (1): CR542_05280 [AUW25933.1]
CBM68+CBM48+GH13 (1): CR542_10520 (PulA) [AUW26882.1]
CBM70+PL8 (1): CR542_06845 [AUW26221.1]

The entry described above is Streptococcus suis HA0609.